Organism: Aegilops tauschii
Source: MapMan bin assignment (PLAZA 5.0)

Genes assigned to this bin (1):
- AET7Gv20158900

MapMan bin: Cell cycle organisation > cytokinesis > cell-plate formation > alpha-AURORA kinase activator (TPXL2/3)
Identifier: 13.4.2.2
Parent bin: Cell cycle organisation > cytokinesis > cell-plate formation
